Pathway: kynurenine metabolic pathway
Species: Heterocephalus glaber
Database: Rat Genome Database Pathway Ontology annotations
Description: Those enzymatic reactions involved in the synthesis, utilization or degradation of kynurenine, a product of tryptophan degradation pathway. Kynurenine and its metabolites play important roles in the nervous system and also in immunity.
Identifier: PW:0001282
Parent terms: is a tryptophan degradation pathway
Evidence codes: ISO sequence orthology

Genes annotated directly (11):
- Aadat (aminoadipate aminotransferase): ISO PMID:19826765
- Acmsd (aminocarboxymuconate semialdehyde decarboxylase): ISO PMID:25773161
- Afmid (arylformamidase): ISO PMID:25773161
- Got2 (glutamic-oxaloacetic transaminase 2): ISO PMID:19826765
- Haao (3-hydroxyanthranilate 3,4-dioxygenase): ISO PMID:25773161
- Ido1 (indoleamine 2,3-dioxygenase 1): ISO PMID:25773161
- Ido2 (indoleamine 2,3-dioxygenase 2): ISO PMID:25773161
- Kmo (kynurenine 3-monooxygenase): ISO PMID:25773161
- Kyat3 (kynurenine aminotransferase 3): ISO PMID:19826765
- Kynu (kynureninase): ISO PMID:25773161
- Tdo2 (tryptophan 2,3-dioxygenase): ISO PMID:25773161
